D-erythroascorbate biosynthesis in Debaryomyces fabryi

Class: Cofactor biosynthesis. Proteins placed by automatic annotation (unreviewed entries).

Sub-pathway: dehydro-D-arabinono-1,4-lactone from D-arabinose
Step 2 of 2: D-arabinono-1,4-lactone oxidase (EC 1.1.3.37). Genes: AC631_01539 (A0A0V1Q2P6)
  D-arabinono-1,4-lactone + O2 = dehydro-D-arabinono-1,4-lactone + H2O2 + H(+) [RHEA:23756]
